O-Antigen repeat unit biosynthesis - Humisphaera borealis
KEGG pathway hbs00542
Organism: Humisphaera borealis (Prokaryotes > Bacteria > Planctomycetota > Humisphaera)
Projected from a reference pathway through KEGG orthologs, so not all of it need apply to this organism.
Class: Metabolism > Glycan biosynthesis and metabolism

Genes:
- IPV69_12625: undecaprenyl/decaprenyl-phosphate alpha-N-acetylglucosaminyl 1-phosphate transferase [K02851; EC 2.7.8.33, 2.7.8.35]
- IPV69_13310: undecaprenyl/decaprenyl-phosphate alpha-N-acetylglucosaminyl 1-phosphate transferase [K02851; EC 2.7.8.33, 2.7.8.35]
